Pathway: Cyanoamino acid metabolism - Pseudomonas fakonensis
KEGG pathway pfak00460
Organism: Pseudomonas fakonensis (Prokaryotes > Bacteria > other Gammaproteobacteria > Pseudomonas)
Genes are placed on KEGG's reference pathway by orthology. The organism may not use every step.
Class: Metabolism > Metabolism of other amino acids

## Reactions
- L-Asparagine => L-Aspartate. L-Asparagine + H2O <=> L-Aspartate + Ammonia (R00485, EC 3.5.1.1). Catalysed by L-asparaginase: KSS94_02800, KSS94_06255.
- 3-Cyano-L-alanine => gamma-Glutamyl-beta-cyanoalanine. 3-Cyano-L-alanine + L-Glutamate <=> gamma-Glutamyl-beta-cyanoalanine + H2O (R03970, EC 2.3.2.2). Catalysed by gamma-glutamyltranspeptidase / glutathione hydrolase: ggt (KSS94_23485), ggt (KSS94_15015).
- 3-Aminopropiononitrile => gamma-Glutamyl-beta-aminopropiononitrile. 3-Aminopropiononitrile + L-Glutamate <=> gamma-Glutamyl-beta-aminopropiononitrile + H2O (R03971, EC 2.3.2.2). Catalysed by gamma-glutamyltranspeptidase / glutathione hydrolase: ggt.
- Dhurrin => (S)-4-Hydroxymandelonitrile. Dhurrin + H2O <=> (S)-4-Hydroxymandelonitrile + beta-D-Glucose (R10035, EC 3.2.1.21). Catalysed by beta-glucosidase: bglX (KSS94_05440).
- Glycine <=> L-Serine. 5,10-Methylenetetrahydrofolate + Glycine + H2O <=> Tetrahydrofolate + L-Serine (R00945, EC 2.1.2.1). Catalysed by glycine hydroxymethyltransferase: KSS94_23325, KSS94_01840.
- Glycine => Hydrogen cyanide. Glycine + 2 Acceptor <=> Hydrogen cyanide + CO2 + 2 Reduced acceptor (R05704, EC 1.4.99.5). Catalysed by hydrogen cyanide synthase HcnA: hcnA (KSS94_26950); hydrogen cyanide synthase HcnB: hcnB (KSS94_26945); hydrogen cyanide synthase HcnC: hcnC (KSS94_26940).
- Prunasin => Mandelonitrile. Prunasin + H2O <=> Mandelonitrile + D-Glucose (R02558, EC 3.2.1.21). Catalysed by beta-glucosidase: bglX.
- Amygdalin => Prunasin. Prunasin + D-Glucose <=> Amygdalin + H2O (R02985, EC 3.2.1.21). Catalysed by beta-glucosidase: bglX.
- Lotaustralin => (2R)-2-Hydroxy-2-methylbutanenitrile. Lotaustralin + H2O <=> (2R)-2-Hydroxy-2-methylbutanenitrile + beta-D-Glucose (R10039, EC 3.2.1.21). Catalysed by beta-glucosidase: bglX.
- Linamarin => Acetone cyanohydrin. Linamarin + H2O <=> Acetone cyanohydrin + beta-D-Glucose (R10040, EC 3.2.1.21). Catalysed by beta-glucosidase: bglX.
